Elizabethkingia anophelis 2008S01-229
=====================================

Carbohydrate-active enzymes of this genome, by CAZy family (locus or protein name [GenBank protein]).
Taxonomy ID: 1117645
Lineage: cellular organisms; Bacteria; Pseudomonadati; FCB group; Bacteroidota/Chlorobiota group; Bacteroidota; Flavobacteriia; Flavobacteriales; Weeksellaceae; Elizabethkingia
Glycoside Hydrolases (GH) in 62 proteins; GlycosylTransferases (GT) in 36 proteins; Polysaccharide Lyases (PL) in 3 proteins; Carbohydrate Esterases (CE) in 3 proteins; Carbohydrate-Binding Modules (CBM) in 10 proteins

GH1 (1): KUF64_02775 [UKY90653.1]
GH2 (4): KUF64_14225 [UKY91894.1]; KUF64_07090 [UKY91844.1]; KUF64_02150 [UKY90539.1]; KUF64_06450 [UKY91333.1]
GH3 (4): KUF64_05440 (BglX) [UKY91150.1]; KUF64_06140 [UKY91276.1]; KUF64_02900 [UKY90675.1]; KUF64_13815 [UKY89351.1]
GH5+CBM6 (1): KUF64_01245 [UKY90372.1]
GH13 (2): KUF64_14345 [UKY89451.1]; KUF64_06525 [UKY91348.1]
GH16 (1): KUF64_15495 [UKY89667.1]
GH18 (5): KUF64_06465 [UKY91336.1]; KUF64_04420 [UKY90959.1]; KUF64_15050 [UKY89586.1]; KUF64_12190 [UKY89046.1]; KUF64_12185 [UKY89045.1]
GH18+CE4+GT2 (1): KUF64_01035 [UKY90332.1]
GH19 (1): KUF64_12020 [UKY89013.1]
GH20 (3): KUF64_14180 [UKY89420.1]; KUF64_15915 [UKY89745.1]; KUF64_10055 [UKY88649.1]
GH20+CBM32 (1): KUF64_01410 [UKY90399.1]
GH23 (1): KUF64_15390 [UKY91903.1]
GH25 (1): KUF64_11650 [UKY88943.1]
GH27 (1): KUF64_15090 [UKY89593.1]
GH29 (6): KUF64_17785 [UKY90094.1]; KUF64_05630 [UKY91185.1]; KUF64_14235 [UKY89430.1]; KUF64_02905 [UKY90676.1]; KUF64_02145 [UKY90538.1]; KUF64_08805 [UKY91770.1]
GH31+CBM32 (1): KUF64_17045 [UKY89958.1]
GH35 (1): KUF64_06910 [UKY91412.1]
GH36 (1): KUF64_15115 [UKY91901.1]
GH37 (1): KUF64_01730 [UKY90457.1]
GH43+CBM32 (1): KUF64_17320 [UKY90009.1]
GH63 (1): KUF64_16890 [UKY89927.1]
GH65 (1): KUF64_01785 [UKY90468.1]
GH73 (1): KUF64_02100 [UKY90530.1]
GH73+CBM50+CBM50 (1): KUF64_11925 [UKY88997.1]
GH88 (1): KUF64_15135 [UKY89601.1]
GH89 (1): KUF64_06075 [UKY91263.1]
GH92 (3): KUF64_06090 [UKY91266.1]; KUF64_16710 [UKY89894.1]; KUF64_10860 [UKY88795.1]
GH95 (2): KUF64_06415 [UKY91327.1]; KUF64_12335 [UKY89075.1]
GH97 (2): KUF64_16895 [UKY89928.1]; KUF64_07460 [UKY91515.1]
GH109 (1): KUF64_01955 [UKY90501.1]
GH123 (1): KUF64_14165 [UKY89417.1]
GH125 (1): KUF64_16760 [UKY89904.1]
GH130 (2): KUF64_00525 [UKY90236.1]; KUF64_00080 [UKY90148.1]
GH144 (1): KUF64_05445 [UKY91151.1]
GH154 (1): KUF64_14445 [UKY89471.1]
GH171 (1): KUF64_13345 [UKY89264.1]
GHnc (1): KUF64_06785 [UKY91388.1]
GT1 (1): KUF64_10500 [UKY88732.1]
GT2 (11): KUF64_16820 [UKY89915.1]; KUF64_03560 [UKY90800.1]; KUF64_02195 [UKY90547.1]; KUF64_02650 [UKY90632.1]; KUF64_17550 [UKY90050.1]; KUF64_15110 [UKY89597.1]; KUF64_10115 [UKY91867.1]; KUF64_05740 [UKY91206.1]; KUF64_10100 [UKY88658.1]; KUF64_10075 [UKY88653.1]; KUF64_09635 [UKY88572.1]
GT4 (10): KUF64_06145 (BshA) [UKY91277.1]; KUF64_05325 [UKY91130.1]; KUF64_02030 [UKY90516.1]; KUF64_05335 [UKY91132.1]; KUF64_17560 [UKY90052.1]; KUF64_05350 [UKY91135.1]; KUF64_05330 [UKY91131.1]; KUF64_05300 [UKY91125.1]; KUF64_05345 [UKY91134.1]; KUF64_10105 [UKY88659.1]
GT5 (2): KUF64_16775 [UKY89906.1]; KUF64_05185 (fragment) [UKY91104.1]
GT19 (1): KUF64_10360 (LpxB) [UKY88705.1]
GT28 (1): KUF64_09195 (MurG) [UKY88491.1]
GT30 (1): KUF64_10220 [UKY91868.1]
GT32 (2): KUF64_03770 [UKY90840.1]; KUF64_17040 [UKY89957.1]
GT35 (1): KUF64_14145 (GlgP) [UKY89413.1]
GT51 (2): KUF64_08225 [UKY91665.1]; KUF64_02460 (MtgA) [UKY90597.1]
GT119 (2): KUF64_08570 (RodA) [UKY91726.1]; KUF64_09190 [UKY88490.1]
GTnc (1): KUF64_04660 [UKY91006.1]
PL8 (2): KUF64_04510 [UKY90976.1]; KUF64_04515 [UKY90977.1]
PL35 (1): KUF64_04490 [UKY90972.1]
CE11 (1): KUF64_03205 [UKY90731.1]
CE14 (1): KUF64_10270 (Bshb1) [UKY88689.1]
CBM13 (1): KUF64_16405 [UKY89838.1]
CBM20+CBM20+GH77 (1): KUF64_10490 [UKY88730.1]
CBM32 (1): KUF64_15830 [UKY89729.1]
CBM48+GH13 (1): KUF64_16770 (GlgB) [UKY91915.1]
CBM50+CBM50+CBM50+CBM50 (1): KUF64_07345 [UKY91494.1]